Proline biosynthesis in Salinigranum rubrum GX10

Genome GCF_002906575.1 (Euryarchaeota); 1 of 4 orthologous groups present.

- OCDMu, Ornithine cyclodeaminase (COG2423; EC 4.3.1.12): C2R22_RS11390 (WP_103425864.1, 329 aa), C2R22_RS20605 (WP_103427437.1, 319 aa)
  L-ornithine = L-proline + NH4(+)
Not found in this genome: ProB (COG0263), ProA (COG0014), ProC (COG0345)
